L-arginine biosynthesis in Caldichromatium japonicum

Class: Amino-acid biosynthesis. Proteins placed by automatic annotation (unreviewed entries).

Sub-pathway: N(2)-acetyl-L-ornithine from L-glutamate
Step 1 of 4: amino-acid N-acetyltransferase (EC 2.3.1.1). Genes: argA (GWK36_06765, A0A6G7VCX8)
  L-glutamate + acetyl-CoA = N-acetyl-L-glutamate + CoA + H(+) [RHEA:24292]
Step 1 of 4: amino-acid N-acetyltransferase (EC 2.3.1.1); glutamate N-acetyltransferase (EC 2.3.1.35). Genes: argJ (GWK36_10705, A0A6G7VE98)
  L-glutamate + acetyl-CoA = N-acetyl-L-glutamate + CoA + H(+) [RHEA:24292]
  N(2)-acetyl-L-ornithine + L-glutamate = N-acetyl-L-glutamate + L-ornithine [RHEA:15349]
Step 2 of 4: acetylglutamate kinase (EC 2.7.2.8). Genes: argB (GWK36_14455, A0A6G7VGK2)
  N-acetyl-L-glutamate + ATP = N-acetyl-L-glutamyl 5-phosphate + ADP [RHEA:14629]
Step 3 of 4: N-acetyl-gamma-glutamyl-phosphate reductase (EC 1.2.1.38). Genes: argC (GWK36_12250, A0A6G7VF66)
  N-acetyl-L-glutamate 5-semialdehyde + phosphate + NADP(+) = N-acetyl-L-glutamyl 5-phosphate + NADPH + H(+) [RHEA:21588]
Step 4 of 4: acetylornithine transaminase (EC 2.6.1.11). Genes: argD (GWK36_13785, A0A6G7VFW3)
  N(2)-acetyl-L-ornithine + 2-oxoglutarate = N-acetyl-L-glutamate 5-semialdehyde + L-glutamate [RHEA:18049]

Sub-pathway: carbamoyl phosphate from bicarbonate
Step 1 of 1: carbamoyl-phosphate synthase (glutamine-hydrolyzing) (EC 6.3.5.5). Genes: carA (GWK36_05135, A0A6G7VBY5)
  hydrogencarbonate + L-glutamine + 2 ATP + H2O = carbamoyl phosphate + L-glutamate + 2 ADP + phosphate + 2 H(+) [RHEA:18633]
  L-glutamine + H2O = L-glutamate + NH4(+) [RHEA:15889]
Step 1 of 1: carbamoyl-phosphate synthase (glutamine-hydrolyzing) (EC 6.3.5.5); carbamoyl-phosphate synthase (ammonia) (EC 6.3.4.16). Genes: carB (GWK36_05140, A0A6G7VBL0)
  hydrogencarbonate + L-glutamine + 2 ATP + H2O = carbamoyl phosphate + L-glutamate + 2 ADP + phosphate + 2 H(+) [RHEA:18633]
  hydrogencarbonate + NH4(+) + 2 ATP = carbamoyl phosphate + 2 ADP + phosphate + 2 H(+) [RHEA:18029]

Sub-pathway: L-arginine from L-ornithine and carbamoyl phosphate
Step 2 of 3: argininosuccinate synthase (EC 6.3.4.5). Genes: argG (GWK36_03650, A0A6G7VGE9)
  L-citrulline + L-aspartate + ATP = 2-(N(omega)-L-arginino)succinate + AMP + diphosphate + H(+) [RHEA:10932]
Step 3 of 3: argininosuccinate lyase (EC 4.3.2.1). Genes: argH (GWK36_12510, A0A6G7VFL3)
  2-(N(omega)-L-arginino)succinate = fumarate + L-arginine [RHEA:24020]
